Fatty acid biosynthesis in Clostridium novyi NT

Class: Lipid metabolism. Proteins placed by automatic annotation (unreviewed entries).

Member: 3-oxoacyl-[acyl-carrier-protein] reductase (EC 1.1.1.100). Genes: fabG (NT01CX_0925, A0PXC0)
  a (3R)-hydroxyacyl-[ACP] + NADP(+) = a 3-oxoacyl-[ACP] + NADPH + H(+) [RHEA:17397]
Member: beta-ketoacyl-[acyl-carrier-protein] synthase I (EC 2.3.1.41); beta-ketoacyl-[acyl-carrier-protein] synthase II (EC 2.3.1.179). Genes: NT01CX_0926 (A0PXC1)
  a fatty acyl-[ACP] + malonyl-[ACP] + H(+) = a 3-oxoacyl-[ACP] + holo-[ACP] + CO2 [RHEA:22836]
  (9Z)-hexadecenoyl-[ACP] + malonyl-[ACP] + H(+) = 3-oxo-(11Z)-octadecenoyl-[ACP] + holo-[ACP] + CO2 [RHEA:55040]
Other members. Genes: acpP (NT01CX_0922, A0PXB7), accB (NT01CX_0927, A0PXC2), acpP (NT01CX_2220, A0Q0Z1)
